Fatty acid oxidation in Bacteroides faecis ERR1022362
Subsystem of AGORA2 Bacteroides faecis ERR1022362, a genome-scale metabolic model of Bacteroides faecis ERR1022362, version 2.01. It holds 3 reactions and 6 genes.

1. Acetyl Coenzyme A Carboxylase, EC 6.4.1.2
   Acetyl-CoA + ATP + Bicarbonate => ADP + H+ + Malonyl-CoA + phosphate  (cytosol)
   Genes: ERR1022362.contigs.RAST.CDS.1668 or ERR1022362.contigs.RAST.CDS.3613
   Rhea 11311; KEGG R00742; MetaNetX MNXR95219

2. Malonyl Coenzyme A-Acp Transacylase, EC 2.3.1.85
   acyl carrier protein + Malonyl-CoA <=> CoA + Malonyl-[acyl-carrier protein]  (cytosol)
   Genes: ERR1022362.contigs.RAST.CDS.927
   MetaNetX MNXR35619

3. Acetyl Coenzyme A Acp Transacylase, EC 2.3.1.38
   acyl carrier protein + Acetyl-CoA <=> Acetyl-ACP + CoA  (cytosol)
   Genes: (ERR1022362.contigs.RAST.CDS.1997 or ERR1022362.contigs.RAST.CDS.2186) and ERR1022362.contigs.RAST.CDS.2116
   MetaNetX MNXR35617